BANF2: predicted functional interactions
Reactome functional interaction network. Organism: Homo sapiens.

- BANF2 has a predicted functional interaction (classifier score) with BANF1 (0.92).